# 1 > 2 > 10

Organism: Solanum tuberosum
Source: MapMan bin assignment (Mercator4 v7, UniTato)

Genes assigned to this bin (1):
- Soltu.DM.03G029950

Identifier: 1.2.10
Parent bin: Photosynthesis > calvin cycle
